UMP biosynthesis via de novo pathway in Legionella rubrilucens

Class: Pyrimidine metabolism. Proteins placed by automatic annotation (unreviewed entries).

Sub-pathway: (S)-dihydroorotate from bicarbonate
Step 1 of 3: carbamoyl-phosphate synthase (glutamine-hydrolyzing) (EC 6.3.5.5); glutaminase (EC 3.5.1.2). Genes: carA (Lrub_0928, A0A0W0XUV1)
  hydrogencarbonate + L-glutamine + 2 ATP + H2O = carbamoyl phosphate + L-glutamate + 2 ADP + phosphate + 2 H(+) [RHEA:18633]
  L-glutamine + H2O = L-glutamate + NH4(+) [RHEA:15889]
Step 1 of 3: carbamoyl-phosphate synthase (glutamine-hydrolyzing) (EC 6.3.5.5); carbamoyl-phosphate synthase (ammonia) (EC 6.3.4.16). Genes: carB (Lrub_2072, A0A0W0XRJ2)
  hydrogencarbonate + L-glutamine + 2 ATP + H2O = carbamoyl phosphate + L-glutamate + 2 ADP + phosphate + 2 H(+) [RHEA:18633]
  hydrogencarbonate + NH4(+) + 2 ATP = carbamoyl phosphate + 2 ADP + phosphate + 2 H(+) [RHEA:18029]
Step 2 of 3: aspartate carbamoyltransferase (EC 2.1.3.2). Genes: pyrB (Lrub_1981, A0A0W0XRS4)
  carbamoyl phosphate + L-aspartate = N-carbamoyl-L-aspartate + phosphate + H(+) [RHEA:20013]
Step 3 of 3: dihydroorotase (EC 3.5.2.3). Genes: pyrC (Lrub_2581, A0A0W0XMH5)
  (S)-dihydroorotate + H2O = N-carbamoyl-L-aspartate + H(+) [RHEA:24296]

Sub-pathway: orotate from (S)-dihydroorotate (quinone route)
Step 1 of 1: dihydroorotate dehydrogenase (quinone) (EC 1.3.5.2). Genes: pyrD (Lrub_1026, A0A0W0XWT6)
  (S)-dihydroorotate + a quinone = orotate + a quinol [RHEA:30187]

Sub-pathway: UMP from orotate
Step 1 of 2: orotate phosphoribosyltransferase (EC 2.4.2.10). Genes: pyrE (Lrub_1280, A0A0W0XVU7)
  orotidine 5'-phosphate + diphosphate = orotate + 5-phospho-alpha-D-ribose 1-diphosphate [RHEA:10380]
Step 2 of 2: orotidine-5'-phosphate decarboxylase (EC 4.1.1.23). Genes: pyrF (Lrub_0572, A0A0W0XX93)
  orotidine 5'-phosphate + H(+) = UMP + CO2 [RHEA:11596]
